DTTP biosynthesis in Jiella pacifica

Class: Pyrimidine metabolism. Proteins placed by automatic annotation (unreviewed entries).

Member: thymidylate synthase (EC 2.1.1.45). Genes: thyA (GTK09_15175, A0A6N9T6C8)
  dUMP + (6R)-5,10-methylene-5,6,7,8-tetrahydrofolate = 7,8-dihydrofolate + dTMP [RHEA:12104]
